UDP-N-acetyl-alpha-D-glucosamine biosynthesis in Novosphingobium chloroacetimidivorans

Class: Nucleotide-sugar biosynthesis. Proteins placed by automatic annotation (unreviewed entries).

Sub-pathway: UDP-N-acetyl-alpha-D-glucosamine from N-acetyl-alpha-D-glucosamine 1-phosphate
Step 1 of 1: UDP-N-acetylglucosamine diphosphorylase (EC 2.7.7.23); glucosamine-1-phosphate N-acetyltransferase (EC 2.3.1.157). Genes: glmU (HNO88_000237, A0A7W7NVB0)
  N-acetyl-alpha-D-glucosamine 1-phosphate + UTP + H(+) = UDP-N-acetyl-alpha-D-glucosamine + diphosphate [RHEA:13509]
  alpha-D-glucosamine 1-phosphate + acetyl-CoA = N-acetyl-alpha-D-glucosamine 1-phosphate + CoA + H(+) [RHEA:13725]
